MapMan bin: Photosynthesis > calvin cycle > fructose 1,6-bisphosphate aldolase
Species: Brachypodium distachyon
Database: MapMan bin assignment (PLAZA 5.0)
Identifier: 1.2.5
Parent bin: Photosynthesis > calvin cycle

Genes assigned to this bin (2):
- LOC100834905 (fructose-bisphosphate aldolase 1, chloroplastic)
- LOC100836194 (fructose-bisphosphate aldolase, chloroplastic)
